# RNA processing > organelle machinery > RNA modification > C-to-U RNA editing > PPR-type RNA editing factor activities > RNA editing factor (PDM2)

Organism: Punica granatum
Source: MapMan bin assignment (PLAZA 5.0)

Genes assigned to this bin (1):
- PGR042G2216

Identifier: 16.11.3.3.4.60
Parent bin: RNA processing > organelle machinery > RNA modification > C-to-U RNA editing > PPR-type RNA editing factor activities
